Central Metabolism in Methylosarcina lacus LW14
Subsystem of EMBL GEMs Methylosarcina lacus LW14, a genome-scale metabolic model of Methylosarcina lacus LW14. It holds 4 reactions and 4 genes.
The model file names no subsystems; reactions are grouped by the subsystem or pathway that their identifiers have in BiGG, VMH, KEGG or MetaCyc, so a group may be only a fragment of its pathway.

- Flavin adenine dinucleotide oxidized + Glycerol 3-phosphate → Dihydroxyacetone phosphate + Flavin adenine dinucleotide reduced in the cytosol. Glycerol-3-phosphate dehydrogenase (FAD) (EC 1.1.99.5), encoded by WP_029646551.1.
- Myo-Inositol + Nicotinamide adenine dinucleotide → H+ + Nicotinamide adenine dinucleotide - reduced + 2-Inosose in the cytosol. Inositol 2-dehydrogenase (EC 1.1.1.18), encoded by WP_024296765.1.
- Coenzyme A + Pyruvate + Ferredoxin (oxidized form 4:2) → Acetyl-CoA + CO2 + H+ + Ferredoxin (reduced form 4:2) in the cytosol. Pyruvate synthase, encoded by WP_024298684.1.
- ATP + Phosphate + Pyruvate → AMP + H+ + Phosphoenolpyruvate + Diphosphate in the cytosol. Pyruvate,phosphate dikinase. (EC 2.7.9.1), encoded by WP_024300064.1.

Genes: WP_029646551.1, WP_024296765.1, WP_024298684.1, WP_024300064.1